Carbohydrate-active enzymes of one genome, by CAZy family (locus or protein name [GenBank protein]).
Glycoside Hydrolases (GH) in 6 proteins; GlycosylTransferases (GT) in 21 proteins; Carbohydrate Esterases (CE) in 1 proteins; Carbohydrate-Binding Modules (CBM) in 1 proteins

GH15 (3): HA72_1322 [AIM27465.1]; HA72_0989 [AIM27143.1]; HA72_1420 [AIM27562.1]
GH31 (1): HA72_0911 [AIM27069.1]
GH57 (1): HA72_1418 [AIM27560.1]
GH133 (1): HA72_1421 [AIM27563.1]
GT2 (8): HA72_0649 [AIM26811.1]; HA72_1829 [AIM27965.1]; HA72_1816 [AIM27954.1]; HA72_0358 [AIM26522.1]; HA72_0183 [AIM26347.1]; HA72_1771 [AIM27910.1]; HA72_1843 [AIM27970.1]; HA72_2112 [AIM28234.1]
GT4 (9): HA72_1760 [AIM27899.1]; HA72_1844 [AIM27971.1]; HA72_0129 [AIM26293.1]; HA72_1306 [AIM27449.1]; HA72_1808 [AIM27946.1]; HA72_1590 [AIM27729.1]; HA72_1814 [AIM27952.1]; HA72_1842 [AIM27969.1]; HA72_1832 [AIM27966.1]
GT5 (1): HA72_1417 [AIM27559.1]
GT21 (1): HA72_0790 [AIM26951.1]
GT66 (1): HA72_1805 [AIM27943.1]
GT115 (1): HA72_1584 [AIM27723.1]
CE14 (1): HA72_1304 [AIM27447.1]
CBM48 (1): HA72_0912 (fragment) [AIM27070.1]

This is Metallosphaera sedula CuR1.